Lelliottia_amnigena_S47_bc47__testmultiplegenomes_RAST_fbamodel_SEED_model (TheMEMOLab/SalmonMicrobialGenomeAtlas_SMGA): Phenylalanine metabolism
Organism: Lelliottia amnigena
6 reactions and 29 genes.
The model file names no subsystems; reactions are grouped by the subsystem or pathway that their identifiers have in BiGG, VMH, KEGG or MetaCyc, so a group may be only a fragment of its pathway.

reaction | equation | compartment | EC | gene rule | PMID
acetaldehyde:NAD+ oxidoreductase (CoA-acetylating) | NAD + CoA + Acetaldehyde <=> NADH + Acetyl-CoA + H+ | cytosol_0 | 1.2.1.10 | (Lelliottia_amnigena_S47_bc47__testmultiplegenomes.RAST.CDS.1891 or Lelliottia_amnigena_S47_bc47__testmultiplegenomes.RAST.CDS.3705 or Lelliottia_amnigena_S47_bc47__testmultiplegenomes.RAST.CDS.1000 or Lelliottia_amnigena_S47_bc47__testmultiplegenomes.RAST.CDS.4495) or Lelliottia_amnigena_S47_bc47__testmultiplegenomes.RAST.CDS.1000 | -
2-phenylacetamide amidohydrolase | H2O + H+ + 2-Phenylacetamide <=> NH3 + PACT | cytosol_0 | 3.5.1.4 | Lelliottia_amnigena_S47_bc47__testmultiplegenomes.RAST.CDS.2569 or Lelliottia_amnigena_S47_bc47__testmultiplegenomes.RAST.CDS.2965 or Lelliottia_amnigena_S47_bc47__testmultiplegenomes.RAST.CDS.2568 | -
2 Hydroxy 6 oxonona 2 4 diene 1 9 dioate succinylhydrolase | H2O + 2-Hydroxy-6-oxonona-2,4-diene-1,9-dioate => Succinate + H+ + Oxopent-4-enoate | cytosol_0 | 3.7.1.-, 3.7.1.14 | Lelliottia_amnigena_S47_bc47__testmultiplegenomes.RAST.CDS.2941 | -
2-hydroxy-6-ketononotrienedioate hydrolase | H2O + 2-Hydroxy-6-ketononatrienedioate => H+ + Fumarate + Oxopent-4-enoate | cytosol_0 | 3.7.1.-, 3.7.1.14 | Lelliottia_amnigena_S47_bc47__testmultiplegenomes.RAST.CDS.2941 | -
(S)-3-hydroxyacyl-CoA:NAD+ oxidoreductase | NAD + 4 H+ + (3S)-3-Hydroxyadipyl-CoA <=> NADH + 3-Oxoadipyl-CoA | cytosol_0 | 1.1.1.157, 1.1.1.35 | Lelliottia_amnigena_S47_bc47__testmultiplegenomes.RAST.CDS.4142 or Lelliottia_amnigena_S47_bc47__testmultiplegenomes.RAST.CDS.264 or Lelliottia_amnigena_S47_bc47__testmultiplegenomes.RAST.CDS.4144 or Lelliottia_amnigena_S47_bc47__testmultiplegenomes.RAST.CDS.4143 or Lelliottia_amnigena_S47_bc47__testmultiplegenomes.RAST.CDS.263 | -
L-Phenylalanine:2-oxoglutarate aminotransferase | 2-Oxoglutarate + L-Phenylalanine <=> L-Glutamate + Phenylpyruvate | cytosol_0 | 2.6.1.1, 2.6.1.5, 2.6.1.57 | (Lelliottia_amnigena_S47_bc47__testmultiplegenomes.RAST.CDS.3555 or Lelliottia_amnigena_S47_bc47__testmultiplegenomes.RAST.CDS.3554) or (Lelliottia_amnigena_S47_bc47__testmultiplegenomes.RAST.CDS.565 or Lelliottia_amnigena_S47_bc47__testmultiplegenomes.RAST.CDS.566 or Lelliottia_amnigena_S47_bc47__testmultiplegenomes.RAST.CDS.567) or (Lelliottia_amnigena_S47_bc47__testmultiplegenomes.RAST.CDS.2644 or Lelliottia_amnigena_S47_bc47__testmultiplegenomes.RAST.CDS.2792 or Lelliottia_amnigena_S47_bc47__testmultiplegenomes.RAST.CDS.2645 or Lelliottia_amnigena_S47_bc47__testmultiplegenomes.RAST.CDS.1512 or Lelliottia_amnigena_S47_bc47__testmultiplegenomes.RAST.CDS.2790 or Lelliottia_amnigena_S47_bc47__testmultiplegenomes.RAST.CDS.1514 or Lelliottia_amnigena_S47_bc47__testmultiplegenomes.RAST.CDS.2806 or Lelliottia_amnigena_S47_bc47__testmultiplegenomes.RAST.CDS.2791 or Lelliottia_amnigena_S47_bc47__testmultiplegenomes.RAST.CDS.1513 or Lelliottia_amnigena_S47_bc47__testmultiplegenomes.RAST.CDS.2260 or Lelliottia_amnigena_S47_bc47__testmultiplegenomes.RAST.CDS.3268) | -